Pathway: Bacterial secretion system - Tenacibaculum vairaonense
KEGG pathway tvai03070
Organism: Tenacibaculum vairaonense (Prokaryotes > Bacteria > Bacteroidota > Tenacibaculum)
Derived from the reference map by orthology, which does not show that the pathway is active here.
Only part of this genome's gene assignments is listed here.
Class: Environmental Information Processing > Membrane transport

[Genes]
secY (T19A02B_2032): preprotein translocase subunit SecY [K03076]
ffh (T19A02B_1258): signal recognition particle subunit SRP54 [K03106; EC 3.6.5.4]
ftsY (T19A02B_1901): fused signal recognition particle receptor [K03110]
tatA (T19A02B_2555): sec-independent protein translocase protein TatA [K03116]
tatA (T19A02B_2983): sec-independent protein translocase protein TatA [K03116]
tatC (T19A02B_0927): sec-independent protein translocase protein TatC [K03118]
yidC (T19A02B_0511): YidC/Oxa1 family membrane protein insertase [K03217]
secF (T19A02B_2520): SecD/SecF fusion protein [K12257]
